# Cell cycle organisation > cytokinesis > phragmoplast disassembly > NACK-PQR signalling pathway > MAPK-kinase (NQK/ANQ)

Organism: Oryza sativa ssp. japonica
Source: MapMan bin assignment (PLAZA 5.0)

Genes assigned to this bin (2):
- LOC4324023 (mitogen-activated protein kinase kinase 1-like)
- LOC4340126 (mitogen-activated protein kinase kinase SIPKK)

Identifier: 13.4.4.1.3
Parent bin: Cell cycle organisation > cytokinesis > phragmoplast disassembly > NACK-PQR signalling pathway
